Siroheme biosynthesis in Halobellus clavatus

Class: Porphyrin-containing compound metabolism. Proteins placed by automatic annotation (unreviewed entries).

Other members. Genes: SAMN04487946_11388 (A0A1H3JIM0)
